Organism: Solanum lycopersicum
Source: MapMan bin assignment (MapMan store resource 539)

Bifunctional and pyrophosphorylase (1):
LOC101258193

MapMan bin: Carbohydrate metabolism > nucleotide sugar biosynthesis > GDP-L-fucose biosynthesis > salvage biosynthesis
Identifier: 3.13.2.2
Parent bin: Carbohydrate metabolism > nucleotide sugar biosynthesis > GDP-L-fucose biosynthesis
Child terms with annotated genes: Carbohydrate metabolism > nucleotide sugar biosynthesis > GDP-L-fucose biosynthesis > salvage biosynthesis > bifunctional L-fucokinase and GDP-L-fucose pyrophosphorylase (1)
